# Galactose metabolism - Capnocytophaga ochracea
KEGG pathway coc00052
Organism: Capnocytophaga ochracea (Prokaryotes > Bacteria > Bacteroidota > Capnocytophaga)
The steps and any description are KEGG's general ones. This genome's genes are matched to them by orthology.
Only part of this genome's gene assignments is listed here.
Class: Metabolism > Carbohydrate metabolism

## Galactose degradation, Leloir pathway, galactose => alpha-D-glucose-1P (module M00632, complete in this genome)
(1) D-Galactose <=> alpha-D-Galactose (R10619, EC 5.1.3.3). Catalysed by aldose 1-epimerase: Coch_1515, Coch_1851.
(2) alpha-D-Galactose => alpha-D-Galactose 1-phosphate. ATP + alpha-D-Galactose <=> ADP + alpha-D-Galactose 1-phosphate (R01092, EC 2.7.1.6). Catalysed by galactokinase: Coch_1516.
(3) alpha-D-Galactose 1-phosphate + UDP-glucose <=> UDP-alpha-D-galactose + D-Glucose 1-phosphate. UDP-glucose + alpha-D-Galactose 1-phosphate <=> D-Glucose 1-phosphate + UDP-alpha-D-galactose (R00955, EC 2.7.7.12). Catalysed by UDPglucose--hexose-1-phosphate uridylyltransferase: Coch_1514.
(4) UDP-alpha-D-galactose <=> UDP-glucose. UDP-glucose <=> UDP-alpha-D-galactose (R00291, EC 5.1.3.2). Catalysed by UDP-glucose 4-epimerase: Coch_0923, Coch_1317.

## Further reactions
- D-Tagatose 6-phosphate <=> D-Tagatose 1,6-bisphosphate. D-Tagatose 6-phosphate + ATP <=> D-Tagatose 1,6-bisphosphate + ADP (R03236, EC 2.7.1.11). Catalysed by 6-phosphofructokinase 1: Coch_1624.
- D-Tagatose 6-phosphate <=> D-Tagatose 1,6-bisphosphate. CTP + D-Tagatose 6-phosphate <=> CDP + D-Tagatose 1,6-bisphosphate (R03237, EC 2.7.1.11). Catalysed by 6-phosphofructokinase 1: Coch_1624.
- D-Tagatose 6-phosphate <=> D-Tagatose 1,6-bisphosphate. UTP + D-Tagatose 6-phosphate <=> UDP + D-Tagatose 1,6-bisphosphate (R03238, EC 2.7.1.11). Catalysed by 6-phosphofructokinase 1: Coch_1624.
- D-Tagatose 6-phosphate <=> D-Tagatose 1,6-bisphosphate. ITP + D-Tagatose 6-phosphate <=> IDP + D-Tagatose 1,6-bisphosphate (R03239, EC 2.7.1.11). Catalysed by 6-phosphofructokinase 1: Coch_1624.
- Lactose => alpha-D-Glucose + D-Galactose. Lactose + H2O <=> alpha-D-Glucose + D-Galactose (R01678, EC 3.2.1.23). Catalysed by beta-galactosidase: Coch_1011, Coch_1016.
- Galactan => D-Galactose. Galactan + H2O <=> D-Galactose + Galactan (R01105, EC 3.2.1.23). Catalysed by beta-galactosidase: Coch_1011, Coch_1016; beta-galactosidase: Coch_1009.
- Sucrose => D-Glucose + D-Fructose. Sucrose + H2O <=> D-Fructose + D-Glucose (R00801, EC 3.2.1.20, 3.2.1.26). Catalysed by alpha-glucosidase: Coch_1469; beta-fructofuranosidase: Coch_0224.
- Raffinose => Melibiose. Raffinose + H2O <=> Melibiose + D-Fructose (R02410, EC 3.2.1.26). Catalysed by beta-fructofuranosidase: Coch_0224.
- Stachyose => D-Gal alpha 1->6D-Gal alpha 1->6D-Glucose. Stachyose + H2O <=> D-Gal alpha 1->6D-Gal alpha 1->6D-Glucose + D-Fructose (R03635, EC 3.2.1.26). Catalysed by beta-fructofuranosidase: Coch_0224.
- D-Glucose 1-phosphate <=> alpha-D-Glucose 6-phosphate (R00959, EC 5.4.2.2). Catalysed by phosphoglucomutase: Coch_2060.

## Modules complete in this genome
- Galactose degradation, Leloir pathway, galactose => alpha-D-glucose-1P (M00632)
- UDP-Gal biosynthesis, Gal => UDP-Gal (M00554)
